Dimethylallyl diphosphate biosynthesis in Malurus elegans

Class: Isoprenoid biosynthesis. Proteins placed by automatic annotation (unreviewed entries).

Sub-pathway: dimethylallyl diphosphate from isopentenyl diphosphate
Step 1 of 1: isopentenyl-diphosphate Delta-isomerase (EC 5.3.3.2). Genes: Idi1 (MALELE_R06190, A0A7K6GL16)
  isopentenyl diphosphate = dimethylallyl diphosphate [RHEA:23284]
